Osmoregulated periplasmic glucan (OPG) biosynthesis in Erwinia tracheiphila

Class: Glycan metabolism. Proteins placed by automatic annotation (unreviewed entries).

Other members. Genes: mdoH (SY86_04680, A0A0M2K671), opgC (SY86_04690, A0A0M2KC83), mdoG (SY86_04685, A0A0M2KD24), mdoD (SY86_06925, A0A0M2KL97)
